guanine and guanosine salvage II

Organism: Streptococcus thermophilus CBC-S77
Source: Streptococcus_thermophilus_CBC_S77_PGDB PathoLogic 1.0 (computationally predicted pathway/genome database)

Identifier: PWY-6599
Pathway class: Guanine and Guanosine Salvage
Linked pathways: GMP -> superpathway of guanosine nucleotides de novo biosynthesis II
Evidence: computational

Reaction steps:
1. guanosine + H2O => D-ribofuranose + guanine (EC 3.2.2.1; RXN0-366)
   no enzyme is linked to this step in the database
2. guanine + 5-phospho-α-D-ribose 1-diphosphate => GMP + diphosphate (EC 2.4.2.8; GUANPRIBOSYLTRAN-RXN)
   enzyme: Hypoxanthine-guanine phosphoribosyltransferase, encoded by hpt (NDNNOAAD_00648)
   enzyme: Xanthine phosphoribosyltransferase, encoded by xpt (NDNNOAAD_01064)

Genes (2): hpt, xpt
